Organism: Quercus lobata
Source: MapMan bin assignment (PLAZA 5.0)

Genes assigned to this bin (1):
- LOC115957383 (P-loop containing nucleoside triphosphate hydrolases superfamily protein)

MapMan bin: Protein translocation > endoplasmic reticulum > GET post-translational insertion system > component GET3
Identifier: 23.3.2.1
Parent bin: Protein translocation > endoplasmic reticulum > GET post-translational insertion system
